Sec pathway in Halolamina sp. CBA1230

Genome GCF_002025255.2 (Euryarchaeota); 4 of 9 orthologous groups present.

- SecY, Preprotein translocase subunit SecY (COG0201): B4589_RS04330 (WP_079233118.1, 493 aa)
- Srp, Signal recognition particle GTPase Srp/Ffh (COG0541): B4589_RS11015 (WP_079234317.1, 461 aa)
- FtsY, Signal recognition particle GTPase FtsY (COG0552): B4589_RS10995 (WP_079234315.1, 359 aa)
- Oxa1, Archaeal membrane insertase Oxa1/YidC (COG1422): B4589_RS13710 (WP_079234794.1, 300 aa)
Not found in this genome: SecA (COG0653), SecB (COG1952), SecE (COG0690), SecG (COG1314), YidC (COG0706)
